EMBL GEMs Porphyrobacter tepidarius DSM 10594: Transport, Inner Membrane
Organism: Porphyrobacter tepidarius DSM 10594
82 reactions and 17 genes.
The model file names no subsystems; reactions are grouped by the subsystem or pathway that their identifiers have in BiGG, VMH, KEGG or MetaCyc, so a group may be only a fragment of its pathway.

1. 2-Acyl-sn-glycero-3-phosphoethanolamine (n-C12:0) transporter via facilitated diffusion (periplasm)
   2-Acyl-sn-glycero-3-phosphoethanolamine (n-C12:0) [periplasm] -> 2-Acyl-sn-glycero-3-phosphoethanolamine (n-C12:0) [cytosol]

2. 2-Acyl-sn-glycero-3-phosphoethanolamine (n-C14:0) transporter via facilitated diffusion (periplasm)
   2-Acyl-sn-glycero-3-phosphoethanolamine (n-C14:0) [periplasm] -> 2-Acyl-sn-glycero-3-phosphoethanolamine (n-C14:0) [cytosol]

3. 2-Acyl-sn-glycero-3-phosphoethanolamine (n-C14:1) transporter via facilitated diffusion (periplasm)
   2-Acyl-sn-glycero-3-phosphoethanolamine (n-C14:1) [periplasm] -> 2-Acyl-sn-glycero-3-phosphoethanolamine (n-C14:1) [cytosol]

4. 2-Acyl-sn-glycero-3-phosphoglycerol (n-C12:0) transporter via facilitated diffusion (periplasm)
   2-Acyl-sn-glycero-3-phosphoglycerol (n-C12:0) [periplasm] -> 2-Acyl-sn-glycero-3-phosphoglycerol (n-C12:0) [cytosol]

5. 2-Acyl-sn-glycero-3-phosphoglycerol (n-C14:0) transporter via facilitated diffusion (periplasm)
   2-Acyl-sn-glycero-3-phosphoglycerol (n-C14:0) [periplasm] -> 2-Acyl-sn-glycero-3-phosphoglycerol (n-C14:0) [cytosol]

6. 2-Acyl-sn-glycero-3-phosphoglycerol (n-C14:1) transporter via facilitated diffusion (periplasm)
   2-Acyl-sn-glycero-3-phosphoglycerol (n-C14:1) [periplasm] -> 2-Acyl-sn-glycero-3-phosphoglycerol (n-C14:1) [cytosol]

7. 2-Acyl-sn-glycero-3-phosphoglycerol (n-C16:0) transporter via facilitated diffusion (periplasm)
   2-Acyl-sn-glycero-3-phosphoglycerol (n-C16:0) [periplasm] -> 2-Acyl-sn-glycero-3-phosphoglycerol (n-C16:0) [cytosol]

8. 2-Acyl-sn-glycero-3-phosphoglycerol (n-C16:1) transporter via facilitated diffusion (periplasm)
   2-Acyl-sn-glycero-3-phosphoglycerol (n-C16:1) [periplasm] -> 2-Acyl-sn-glycero-3-phosphoglycerol (n-C16:1) [cytosol]

9. 2-Acyl-sn-glycero-3-phosphoglycerol (n-C18:0) transporter via facilitated diffusion (periplasm)
   2-Acyl-sn-glycero-3-phosphoglycerol (n-C18:0) [periplasm] -> 2-Acyl-sn-glycero-3-phosphoglycerol (n-C18:0) [cytosol]

10. 2-Acyl-sn-glycero-3-phosphoglycerol (n-C18:1) transporter via facilitated diffusion (periplasm)
   2-Acyl-sn-glycero-3-phosphoglycerol (n-C18:1) [periplasm] -> 2-Acyl-sn-glycero-3-phosphoglycerol (n-C18:1) [cytosol]

11. Arsenite transporter via sodium antiport (periplasm)
   Arsenite [cytosol] + Sodium [periplasm] -> Sodium [cytosol] + Arsenite [periplasm]
   Genes: WP_086617135.1

12. L-aspartate transport in via proton symport (periplasm)
   L-Aspartate [periplasm] + H+ [periplasm] -> L-Aspartate [cytosol] + H+ [cytosol]
   Genes: WP_086617494.1

13. Butanesulfonate transport via ABC system (periplasm)
   ATP [cytosol] + H2O [cytosol] + Butanesulfonate [periplasm] -> ADP [cytosol] + Butanesulfonate [cytosol] + H+ [cytosol] + Phosphate [cytosol]

14. CO2 transporter via diffusion (periplasm)
   CO2 [periplasm] <-> CO2 [cytosol]
   Genes: none (spontaneous)

15. L-carnitine outward transport (H+ antiport)
   L-Carnitine [periplasm] + H+ [periplasm] <-> L-Carnitine [cytosol] + H+ [cytosol]
   Genes: WP_086618348.1

16. D-alanine transport in via proton symport (periplasm)
   D-Alanine [periplasm] + H+ [periplasm] -> D-Alanine [cytosol] + H+ [cytosol]

17. Ethanesulfonate transport via ABC system (periplasm)
   ATP [cytosol] + H2O [cytosol] + Ethanesulfonate [periplasm] -> ADP [cytosol] + Ethanesulfonate [cytosol] + H+ [cytosol] + Phosphate [cytosol]

18. Ethanol reversible transport via diffusion (periplasm)
   Ethanol [periplasm] <-> Ethanol [cytosol]
   Genes: none (spontaneous)

19. Fatty-acid--CoA ligase (isobutanoate transport via vectoral Co-A coupling)
   ATP [cytosol] + Coenzyme A [cytosol] + H+ [periplasm] + Isobutyrate [periplasm] -> AMP [cytosol] + H+ [cytosol] + Diphosphate [cytosol] + Isobutyryl-CoA [cytosol]
   Genes: WP_086617213.1

20. Fatty-acid--CoA ligase (butanoate transport via vectoral Co-A coupling)
   ATP [cytosol] + Coenzyme A [cytosol] + Butyrate (n-C4:0) [periplasm] + H+ [periplasm] -> AMP [cytosol] + Butanoyl-CoA [cytosol] + H+ [cytosol] + Diphosphate [cytosol]
   Genes: WP_086617213.1

21. Fatty-acid--CoA ligase (isovalerate transport via vectoral Co-A coupling)
   ATP [cytosol] + Coenzyme A [cytosol] + H+ [periplasm] + 3-Methylbutanoic acid [periplasm] -> AMP [cytosol] + H+ [cytosol] + Diphosphate [cytosol] + Isovaleryl-CoA [cytosol]
   Genes: WP_086617213.1

22. Iron (II) transport via ABC system (GTP) (periplasm)
   GTP [cytosol] + H2O [cytosol] + Fe2+ [periplasm] -> Fe2+ [cytosol] + GDP [cytosol] + H+ [cytosol] + Phosphate [cytosol]
   Genes: WP_086619881.1

23. Iron (III) transport via ABC system (GTP) (periplasm)
   GTP [cytosol] + H2O [cytosol] + Fe3+ [periplasm] -> Fe3+ [cytosol] + GDP [cytosol] + H+ [cytosol] + Phosphate [cytosol]
   Genes: WP_086619881.1

24. Enterochelin transport (secretion)
   Enterochelin [cytosol] + H+ [periplasm] -> H+ [cytosol] + Enterochelin [periplasm]

25. Formamide transport
   Formamide [cytosol] <-> Formamide [periplasm]

26. D-galacturonate transport via proton symport, reversible (periplasm)
   D-Galacturonate [periplasm] + H+ [periplasm] <-> D-Galacturonate [cytosol] + H+ [cytosol]
   Genes: WP_086618387.1

27. D-glucuronate transport via proton symport, reversible (periplasm)
   D-Glucuronate [periplasm] + H+ [periplasm] <-> D-Glucuronate [cytosol] + H+ [cytosol]
   Genes: WP_086618387.1

28. L-glutamate transport via proton symport, reversible (periplasm)
   L-Glutamate [periplasm] + H+ [periplasm] <-> L-Glutamate [cytosol] + H+ [cytosol]
   Genes: WP_086617494.1

29. Glycerol-3-phosphate : phosphate antiporter (periplasm)
   Phosphate [cytosol] + Glycerol 3-phosphate [periplasm] -> Glycerol 3-phosphate [cytosol] + Phosphate [periplasm]

30. Glycerol transport via channel (periplasm)
   Glycerol [cytosol] <-> Glycerol [periplasm]
   Genes: none (spontaneous)

31. Guanine transport via diffusion (periplasm)
   Guanine [periplasm] <-> Guanine [cytosol]

32. H2O transport via diffusion (periplasm)
   H2O [periplasm] <-> H2O [cytosol]
   Genes: none (spontaneous)

33. Hexanoate transport via proton symport, reversible (periplasm)
   H+ [periplasm] + Hexanoate (n-C6:0) [periplasm] <-> H+ [cytosol] + Hexanoate (n-C6:0) [cytosol]

34. Na+/myo-inositol symporter (periplasm)
   Myo-Inositol [periplasm] + Sodium [periplasm] -> Myo-Inositol [cytosol] + Sodium [cytosol]
   Genes: WP_086618926.1

35. Isethionate transport via ABC system (periplasm)
   ATP [cytosol] + H2O [cytosol] + Isethionic acid [periplasm] -> ADP [cytosol] + H+ [cytosol] + Isethionic acid [cytosol] + Phosphate [cytosol]

36. Melibiose transport in via symport (periplasm)
   H+ [periplasm] + Melibiose [periplasm] -> H+ [cytosol] + Melibiose [cytosol]
   Genes: WP_051220900.1

37. Methanol reversible transport via diffusion (periplasm)
   Methanol [periplasm] <-> Methanol [cytosol]
   Genes: none (spontaneous)

38. Oxalate:Formate antiporter (periplasm)
   Formate [cytosol] + Oxalate [periplasm] <-> Oxalate [cytosol] + Formate [periplasm]
   Genes: WP_086617692.1

39. Phosphatidate transport via ABC system (n-C12:0, periplasm)
   ATP [cytosol] + H2O [cytosol] + 1,2-didodecanoyl-sn-glycerol 3-phosphate [cytosol] -> ADP [cytosol] + H+ [cytosol] + Phosphate [cytosol] + 1,2-didodecanoyl-sn-glycerol 3-phosphate [periplasm]
   Genes: WP_086617448.1 or WP_086617555.1 or WP_086619375.1

40. Phosphatidate transport via ABC system (n-C14:0, periplasm)
   ATP [cytosol] + H2O [cytosol] + 1,2-ditetradecanoyl-sn-glycerol 3-phosphate [cytosol] -> ADP [cytosol] + H+ [cytosol] + Phosphate [cytosol] + 1,2-ditetradecanoyl-sn-glycerol 3-phosphate [periplasm]
   Genes: WP_086617448.1 or WP_086617555.1 or WP_086619375.1

41. Phosphatidate transport via ABC system (n-C14:1, periplasm)
   ATP [cytosol] + H2O [cytosol] + 1,2-ditetradec-7-enoyl-sn-glycerol 3-phosphate [cytosol] -> ADP [cytosol] + H+ [cytosol] + Phosphate [cytosol] + 1,2-ditetradec-7-enoyl-sn-glycerol 3-phosphate [periplasm]
   Genes: WP_086617448.1 or WP_086617555.1 or WP_086619375.1

42. Phosphatidate transport via ABC system (n-C16:0, periplasm)
   ATP [cytosol] + H2O [cytosol] + 1,2-dihexadecanoyl-sn-glycerol 3-phosphate [cytosol] -> ADP [cytosol] + H+ [cytosol] + Phosphate [cytosol] + 1,2-dihexadecanoyl-sn-glycerol 3-phosphate [periplasm]
   Genes: WP_086617448.1 or WP_086617555.1 or WP_086619375.1

43. Phosphatidate transport via ABC system (n-C16:1, periplasm)
   ATP [cytosol] + H2O [cytosol] + 1,2-dihexadec-9-enoyl-sn-glycerol 3-phosphate [cytosol] -> ADP [cytosol] + H+ [cytosol] + Phosphate [cytosol] + 1,2-dihexadec-9-enoyl-sn-glycerol 3-phosphate [periplasm]
   Genes: WP_086617448.1 or WP_086617555.1 or WP_086619375.1

44. Phosphatidate transport via ABC system (n-C18:0, periplasm)
   ATP [cytosol] + H2O [cytosol] + 1,2-dioctadecanoyl-sn-glycerol 3-phosphate [cytosol] -> ADP [cytosol] + H+ [cytosol] + Phosphate [cytosol] + 1,2-dioctadecanoyl-sn-glycerol 3-phosphate [periplasm]
   Genes: WP_086617448.1 or WP_086617555.1 or WP_086619375.1

45. Phosphatidate transport via ABC system (n-C18:1, periplasm)
   ATP [cytosol] + H2O [cytosol] + 1,2-dioctadec-11-enoyl-sn-glycerol 3-phosphate [cytosol] -> ADP [cytosol] + H+ [cytosol] + Phosphate [cytosol] + 1,2-dioctadec-11-enoyl-sn-glycerol 3-phosphate [periplasm]
   Genes: WP_086617448.1 or WP_086617555.1 or WP_086619375.1

46. Phosphatidylethanolamine transport via ABC system (n-C12:0, periplasm)
   ATP [cytosol] + H2O [cytosol] + Phosphatidylethanolamine (didodecanoyl, n-C12:0) [cytosol] -> ADP [cytosol] + H+ [cytosol] + Phosphate [cytosol] + Phosphatidylethanolamine (didodecanoyl, n-C12:0) [periplasm]
   Genes: WP_086617448.1 or WP_086617555.1 or WP_086619375.1

47. Phosphatidylethanolamine transport via ABC system (n-C14:0, periplasm)
   ATP [cytosol] + H2O [cytosol] + Phosphatidylethanolamine (ditetradecanoyl, n-C14:0) [cytosol] -> ADP [cytosol] + H+ [cytosol] + Phosphate [cytosol] + Phosphatidylethanolamine (ditetradecanoyl, n-C14:0) [periplasm]
   Genes: WP_086617448.1 or WP_086617555.1 or WP_086619375.1

48. Phosphatidylethanolamine transport via ABC system (n-C14:1, periplasm)
   ATP [cytosol] + H2O [cytosol] + Phosphatidylethanolamine (ditetradec-7-enoyl, n-C14:1) [cytosol] -> ADP [cytosol] + H+ [cytosol] + Phosphate [cytosol] + Phosphatidylethanolamine (ditetradec-7-enoyl, n-C14:1) [periplasm]
   Genes: WP_086617448.1 or WP_086617555.1 or WP_086619375.1

49. Phosphatidylethanolamine transport via ABC system (n-C16:0, periplasm)
   ATP [cytosol] + H2O [cytosol] + Phosphatidylethanolamine (dihexadecanoyl, n-C16:0) [cytosol] -> ADP [cytosol] + H+ [cytosol] + Phosphate [cytosol] + Phosphatidylethanolamine (dihexadecanoyl, n-C16:0) [periplasm]
   Genes: WP_086617448.1 or WP_086617555.1 or WP_086619375.1

50. Phosphatidylethanolamine transport via ABC system (n-C16:1, periplasm)
   ATP [cytosol] + H2O [cytosol] + Phosphatidylethanolamine (dihexadec-9enoyl, n-C16:1) [cytosol] -> ADP [cytosol] + H+ [cytosol] + Phosphate [cytosol] + Phosphatidylethanolamine (dihexadec-9enoyl, n-C16:1) [periplasm]
   Genes: WP_086617448.1 or WP_086617555.1 or WP_086619375.1

51. Phosphatidylethanolamine transport via ABC system (n-C18:0, periplasm)
   ATP [cytosol] + H2O [cytosol] + Phosphatidylethanolamine (dioctadecanoyl, n-C18:0) [cytosol] -> ADP [cytosol] + H+ [cytosol] + Phosphate [cytosol] + Phosphatidylethanolamine (dioctadecanoyl, n-C18:0) [periplasm]
   Genes: WP_086617448.1 or WP_086617555.1 or WP_086619375.1

52. Phosphatidylethanolamine transport via ABC system (n-C18:1, periplasm)
   ATP [cytosol] + H2O [cytosol] + Phosphatidylethanolamine (dioctadec-11-enoyl, n-C18:1) [cytosol] -> ADP [cytosol] + H+ [cytosol] + Phosphate [cytosol] + Phosphatidylethanolamine (dioctadec-11-enoyl, n-C18:1) [periplasm]
   Genes: WP_086617448.1 or WP_086617555.1 or WP_086619375.1

53. Phosphatidylglycerol transport via ABC system (n-C12:0, periplasm)
   ATP [cytosol] + H2O [cytosol] + Phosphatidylglycerol (didodecanoyl, n-C12:0) [cytosol] -> ADP [cytosol] + H+ [cytosol] + Phosphate [cytosol] + Phosphatidylglycerol (didodecanoyl, n-C12:0) [periplasm]
   Genes: WP_086617448.1 or WP_086617555.1 or WP_086619375.1

54. Phosphatidylglycerol transport via ABC system (n-C14:0, periplasm)
   ATP [cytosol] + H2O [cytosol] + Phosphatidylglycerol (ditetradecanoyl, n-C14:0) [cytosol] -> ADP [cytosol] + H+ [cytosol] + Phosphate [cytosol] + Phosphatidylglycerol (ditetradecanoyl, n-C14:0) [periplasm]
   Genes: WP_086617448.1 or WP_086617555.1 or WP_086619375.1

55. Phosphatidylglycerol transport via ABC system (n-C14:1, periplasm)
   ATP [cytosol] + H2O [cytosol] + Phosphatidylglycerol (ditetradec-7-enoyl, n-C14:1) [cytosol] -> ADP [cytosol] + H+ [cytosol] + Phosphate [cytosol] + Phosphatidylglycerol (ditetradec-7-enoyl, n-C14:1) [periplasm]
   Genes: WP_086617448.1 or WP_086617555.1 or WP_086619375.1

56. Phosphatidylglycerol transport via ABC system (n-C16:0, periplasm)
   ATP [cytosol] + H2O [cytosol] + Phosphatidylglycerol (dihexadecanoyl, n-C16:0) [cytosol] -> ADP [cytosol] + H+ [cytosol] + Phosphate [cytosol] + Phosphatidylglycerol (dihexadecanoyl, n-C16:0) [periplasm]
   Genes: WP_086617448.1 or WP_086617555.1 or WP_086619375.1

57. Phosphatidylglycerol transport via ABC system (n-C16:1, periplasm)
   ATP [cytosol] + H2O [cytosol] + Phosphatidylglycerol (dihexadec-9-enoyl, n-C16:1) [cytosol] -> ADP [cytosol] + H+ [cytosol] + Phosphate [cytosol] + Phosphatidylglycerol (dihexadec-9-enoyl, n-C16:1) [periplasm]
   Genes: WP_086617448.1 or WP_086617555.1 or WP_086619375.1

58. Phosphatidylglycerol transport via ABC system (n-C18:0, periplasm)
   ATP [cytosol] + H2O [cytosol] + Phosphatidylglycerol (dioctadecanoyl, n-C18:0) [cytosol] -> ADP [cytosol] + H+ [cytosol] + Phosphate [cytosol] + Phosphatidylglycerol (dioctadecanoyl, n-C18:0) [periplasm]
   Genes: WP_086617448.1 or WP_086617555.1 or WP_086619375.1

59. Phosphatidylglycerol transport via ABC system (n-C18:1, periplasm)
   ATP [cytosol] + H2O [cytosol] + Phosphatidylglycerol (dioctadec-11-enoyl, n-C18:1) [cytosol] -> ADP [cytosol] + H+ [cytosol] + Phosphate [cytosol] + Phosphatidylglycerol (dioctadec-11-enoyl, n-C18:1) [periplasm]
   Genes: WP_086617448.1 or WP_086617555.1 or WP_086619375.1

60. Phosphatidylglycerophosphate transport via ABC system (n-C12:0, periplasm)
   ATP [cytosol] + H2O [cytosol] + Phosphatidylglycerophosphate (didodecanoyl, n-C12:0) [cytosol] -> ADP [cytosol] + H+ [cytosol] + Phosphate [cytosol] + Phosphatidylglycerophosphate (didodecanoyl, n-C12:0) [periplasm]
   Genes: WP_086617448.1 or WP_086617555.1 or WP_086619375.1

61. Phosphatidylglycerophosphate transport via ABC system (n-C14:0, periplasm)
   ATP [cytosol] + H2O [cytosol] + Phosphatidylglycerophosphate (ditetradecanoyl, n-C14:0) [cytosol] -> ADP [cytosol] + H+ [cytosol] + Phosphate [cytosol] + Phosphatidylglycerophosphate (ditetradecanoyl, n-C14:0) [periplasm]
   Genes: WP_086617448.1 or WP_086617555.1 or WP_086619375.1

62. Phosphatidylglycerophosphate transport via ABC system (n-C14:1, periplasm)
   ATP [cytosol] + H2O [cytosol] + Phosphatidylglycerophosphate (ditetradec-7-enoyl, n-C14:1) [cytosol] -> ADP [cytosol] + H+ [cytosol] + Phosphate [cytosol] + Phosphatidylglycerophosphate (ditetradec-7-enoyl, n-C14:1) [periplasm]
   Genes: WP_086617448.1 or WP_086617555.1 or WP_086619375.1

63. Phosphatidylglycerophosphate transport via ABC system (n-C16:0, periplasm)
   ATP [cytosol] + H2O [cytosol] + Phosphatidylglycerophosphate (dihexadecanoyl, n-C16:0) [cytosol] -> ADP [cytosol] + H+ [cytosol] + Phosphate [cytosol] + Phosphatidylglycerophosphate (dihexadecanoyl, n-C16:0) [periplasm]
   Genes: WP_086617448.1 or WP_086617555.1 or WP_086619375.1

64. Phosphatidylglycerophosphate transport via ABC system (n-C16:1, periplasm)
   ATP [cytosol] + H2O [cytosol] + Phosphatidylglycerophosphate (dihexadec-9-enoyl, n-C16:1) [cytosol] -> ADP [cytosol] + H+ [cytosol] + Phosphate [cytosol] + Phosphatidylglycerophosphate (dihexadec-9-enoyl, n-C16:1) [periplasm]
   Genes: WP_086617448.1 or WP_086617555.1 or WP_086619375.1

65. Phosphatidylglycerophosphate transport via ABC system (n-C18:0, periplasm)
   ATP [cytosol] + H2O [cytosol] + Phosphatidylglycerophosphate (dioctadecanoyl, n-C18:0) [cytosol] -> ADP [cytosol] + H+ [cytosol] + Phosphate [cytosol] + Phosphatidylglycerophosphate (dioctadecanoyl, n-C18:0) [periplasm]
   Genes: WP_086617448.1 or WP_086617555.1 or WP_086619375.1

66. Phosphatidylglycerophosphate transport via ABC system (n-C18:1, periplasm)
   ATP [cytosol] + H2O [cytosol] + Phosphatidylglycerophosphate (dioctadec-11-enoyl, n-C18:1) [cytosol] -> ADP [cytosol] + H+ [cytosol] + Phosphate [cytosol] + Phosphatidylglycerophosphate (dioctadec-11-enoyl, n-C18:1) [periplasm]
   Genes: WP_086617448.1 or WP_086617555.1 or WP_086619375.1

67. Inorganic diphosphatase (one proton translocation) (periplasm), EC 3.6.1.1
   H2O [cytosol] + Diphosphate [cytosol] -> 2 Phosphate [cytosol] + H+ [periplasm]
   Genes: WP_086619480.1

68. Na+/Propionate symporter (periplasm)
   Sodium [periplasm] + Propionate (n-C3:0) [periplasm] -> Sodium [cytosol] + Propionate (n-C3:0) [cytosol]
   Genes: WP_086616819.1

69. L-Prolinylglycine (Pro-Gly) transport via ABC system (periplasm)
   ATP [cytosol] + H2O [cytosol] + L-Prolinylglycine [periplasm] -> ADP [cytosol] + H+ [cytosol] + Phosphate [cytosol] + L-Prolinylglycine [cytosol]

70. L-proline reversible transport via proton symport (periplasm)
   H+ [periplasm] + L-Proline [periplasm] <-> H+ [cytosol] + L-Proline [cytosol]
   Genes: WP_086618348.1

71. Na+/Proline-L symporter (periplasm)
   Sodium [periplasm] + L-Proline [periplasm] -> Sodium [cytosol] + L-Proline [cytosol]
   Genes: WP_086616819.1

72. Putrescine transport via ABC system (periplasm), EC 3.6.3.31
   ATP [cytosol] + H2O [cytosol] + Putrescine [periplasm] -> ADP [cytosol] + H+ [cytosol] + Phosphate [cytosol] + Putrescine [cytosol]
   Genes: WP_086619620.1

73. Sulfoacetate transport via ABC system (periplasm)
   ATP [cytosol] + H2O [cytosol] + Sulfoacetate [periplasm] -> ADP [cytosol] + H+ [cytosol] + Phosphate [cytosol] + Sulfoacetate [cytosol]

74. Taurine transport via ABC system (periplasm), EC 3.6.3.36
   ATP [cytosol] + H2O [cytosol] + Taurine [periplasm] -> ADP [cytosol] + H+ [cytosol] + Phosphate [cytosol] + Taurine [cytosol]

75. Arsenate reversible transport via symport (periplasm)
   H+ [periplasm] + Arsenate [periplasm] <-> Arsenate [cytosol] + H+ [cytosol]

76. Arsenate transporter via sodium antiport (periplasm)
   Arsenate [cytosol] + Sodium [periplasm] -> Sodium [cytosol] + Arsenate [periplasm]
   Genes: WP_086617135.1

77. D-carnitine outward transport (H+ antiport)
   D-Carnitine [periplasm] + H+ [periplasm] <-> D-Carnitine [cytosol] + H+ [cytosol]
   Genes: WP_086618348.1

78. L-carnitine/D-carnitine antiporter (periplasm)
   D-Carnitine [cytosol] + L-Carnitine [periplasm] -> L-Carnitine [cytosol] + D-Carnitine [periplasm]

79. D-arabinose transport via proton symport (periplasm)
   H+ [periplasm] + D Arabinose [periplasm] -> H+ [cytosol] + D Arabinose [cytosol]

80. D-arabinose transport via proton antiport (periplasm)
   H+ [periplasm] + D Arabinose [cytosol] -> H+ [cytosol] + D Arabinose [periplasm]
   Genes: WP_086617094.1

81. L-threonine efflux transport via proton antiport (periplasm)
   L-Threonine [cytosol] + H+ [periplasm] -> H+ [cytosol] + L-Threonine [periplasm]
   Genes: WP_086619972.1

82. L-threonine reversible transport via proton symport (periplasm)
   H+ [periplasm] + L-Threonine [periplasm] <-> H+ [cytosol] + L-Threonine [cytosol]

Genes: WP_086617135.1, WP_086617494.1, WP_086618348.1, WP_086617094.1, WP_086617213.1, WP_086619881.1, WP_086618387.1, WP_086618926.1, WP_051220900.1, WP_086617692.1, WP_086617448.1, WP_086617555.1, WP_086619375.1, WP_086619480.1, WP_086616819.1, WP_086619620.1, WP_086619972.1